Acarbose and validamycin biosynthesis - Chamaesiphon minutus
KEGG pathway cmp00525
Organism: Chamaesiphon minutus (Prokaryotes > Bacteria > Cyanobacteriota > Chamaesiphon)
Projected from a reference pathway through KEGG orthologs, so not all of it need apply to this organism.
Class: Metabolism > Biosynthesis of other secondary metabolites

## Reactions
* D-Glucose 1-phosphate => dTDP-glucose. dTTP + D-Glucose 1-phosphate <=> Diphosphate + dTDP-glucose (R02328, EC 2.7.7.24). Catalysed by glucose-1-phosphate thymidylyltransferase: Cha6605_3236.
* dTDP-glucose => dTDP-4-oxo-6-deoxy-D-glucose. dTDP-glucose <=> dTDP-4-oxo-6-deoxy-D-glucose + H2O (R06513, EC 4.2.1.46). Catalysed by dTDP-glucose 4,6-dehydratase: Cha6605_3235.

## Compounds on the reference map, across all species
D-Glucose 1-phosphate; dTDP-glucose; dTDP-4-amino-4,6-dideoxy-D-glucose; Acarbose; dTDP-4-oxo-6-deoxy-D-glucose; Validamycin A; 2-epi-5-epi-Valiolone; 2-epi-5-epi-Valiolone 7-phosphate; 5-epi-Valiolone 7-phosphate; 5-epi-Valiolone; 2-Keto-5-epi-valiolone; Valienone; Valienone 7-phosphate; Salbostatin; Cetoniacytone A; Validoxylamine A; alpha-D-Sedoheptulopyranose 7-phosphate; Acarbose 7IV-phosphate; 5-epi-Valiolol 7-phosphate; 1-epi-Valienol 7-phosphate; 1,7-Diphospho-1-epi-valienol; NDP-1-epi-valienol 7-phosphate; dTDP-acarviose-7-phosphate; 1-epi-Valienol 1-phosphate; NDP-1-epi-valienol; Salbostatin 6'-phosphate; Validamine 7-phosphate; Validone 7-phosphate; Validoxylamine A 7'-phosphate; 2-Amino-5-epi-valiolone; 2-Aminovalienone; Cetoniacytone B; Validamycin B; Valienol 1-phosphate; GDP-valienol; Valienol 7-phosphate

## Related pathways
* Pentose phosphate pathway; Amino sugar and nucleotide sugar metabolism
